Organism: Carica papaya
Source: MapMan bin assignment (PLAZA 5.0)

Genes assigned to this bin (1):
- Cpa.g.sc43.29

MapMan bin: Amino acid metabolism > degradation > arginine > urease
Identifier: 4.2.1.2
Parent bin: Amino acid metabolism > degradation > arginine
